Ascorbate and aldarate metabolism in Methylobacterium populi BJ001
Subsystem of AGORA2 Methylobacterium populi BJ001, a genome-scale metabolic model of Methylobacterium populi BJ001, version 2.01. It holds 3 reactions and 3 genes.
Reactions are grouped by the subsystem they have in other AGORA2 strains.

1. galactarate dehydratase (GALCTD), EC 4.2.1.42
   D-Galactarate => 5-Dehydro-4-deoxy-D-glucarate + Water  (cytoplasm)
   Genes: g.1485.peg.3025 or g.1485.peg.1173
   MetaNetX MNXR2498

2. 5-dehydro-4-deoxyglucarate aldolase (GLCRAL), EC 4.1.2.20
   5-Dehydro-4-deoxy-D-glucarate => 2-Hydroxy-3-oxopropanoate + Pyruvate  (cytoplasm)
   Genes: g.1485.peg.3112
   MetaNetX MNXR2674

3. 2-dehydro-3-deoxyglucarate aldolase (EC 4.1.2.20) (2DH3DGLCA)
   2-Hydroxy-3-oxopropanoate + Pyruvate <=> 2-Dehydro-3-deoxy-D-glucarate  (cytoplasm)
   Genes: g.1485.peg.3112
   MetaNetX MNXR6097